Menaquinone biosynthesis in Candidatus Protochlamydia naegleriophila KNic

Genome GCF_001499655.1 (Chlamydiota); 9 of 12 orthologous groups present.

- MenF, Isochorismate synthase (COG1169; EC 5.4.4.2): PNK_RS04010 (WP_158021689.1, 356 aa)
  chorismate = isochorismate
- MenD, 2-succinyl-5-enolpyruvyl-6-hydroxy-3-cyclohexene-1-carboxylate synthase (COG1165; EC 2.2.1.9): PNK_RS04015 (WP_079992800.1, 545 aa)
  isochorismate + 2-oxoglutarate + H(+) = 5-enolpyruvoyl-6-hydroxy-2-succinyl-cyclohex-3-ene-1-carboxylate + CO2
- MenH, 2-succinyl-6-hydroxy-2,4-cyclohexadiene-1-carboxylate synthase (COG0596; EC 4.2.99.20): PNK_RS02375 (WP_059060064.1, 281 aa), PNK_RS02410 (WP_032125078.1, 274 aa), PNK_RS03620 (WP_059060359.1, 336 aa), PNK_RS04020 (WP_059060448.1, 245 aa), PNK_RS05445 (WP_059060782.1, 285 aa), PNK_RS08885 (WP_059061571.1, 277 aa)
  5-enolpyruvoyl-6-hydroxy-2-succinyl-cyclohex-3-ene-1-carboxylate = (1R,6R)-6-hydroxy-2-succinyl-cyclohexa-2,4-diene-1-carboxylate + pyruvate
- MenC, O-succinylbenzoate synthase (COG1441; EC 4.2.1.113): PNK_RS08180 (WP_059061410.1, 321 aa)
  (1R,6R)-6-hydroxy-2-succinyl-cyclohexa-2,4-diene-1-carboxylate = 2-succinylbenzoate + H2O
- MenE/FadK, O-succinylbenzoic acid-CoA ligase (COG0318; EC 6.2.1.26): PNK_RS03185 (WP_059060262.1, 910 aa), PNK_RS04045 (WP_059060455.1, 383 aa), PNK_RS10130 (WP_158021786.1, 528 aa)
  2-succinylbenzoate + ATP + CoA = 2-succinylbenzoyl-CoA + AMP + diphosphate
- MenB, 1,4-dihydroxy-2-naphthoyl-CoA synthase (COG0447; EC 4.1.3.36): PNK_RS04035 (WP_032125324.1, 275 aa)
  2-succinylbenzoyl-CoA + H(+) = 1,4-dihydroxy-2-naphthoyl-CoA + H2O
- FadM, 1,4-dihydroxy-2-naphthoyl-CoA hydrolase (COG0824; EC 3.1.2.28): PNK_RS04055 (WP_059060460.1, 138 aa)
  1,4-dihydroxy-2-naphthoyl-CoA + H2O = 1,4-dihydroxy-2-naphthoate + CoA + H(+)
- MenA, 1,4-dihydroxy-2-naphthoate polyprenyltransferase (COG1575; EC 2.5.1.74): PNK_RS04040 (WP_059060453.1, 307 aa)
  an all-trans-polyprenyl diphosphate + 1,4-dihydroxy-2-naphthoate + H(+) = a 2-demethylmenaquinol + CO2 + diphosphate
- MtnN, Futalosine hydrolase (COG0775; EC 3.2.2.26): PNK_RS10305 (WP_032123816.1, 281 aa)
  futalosine + H2O = dehypoxanthine futalosine + hypoxanthine
Not found in this genome: MqnA (COG1427), Add (COG1816), MqnD (COG2107)
